Target: A6HQW7
Organism: Rattus norvegicus (translated from human by orthology)
Evidence: text mining, prediction, high-throughput screens or automatic expansion of pathway diagrams; not curated as such by hand
Identifier: A6HQW7

Text-mined or predicted regulation:
Transcription factors without a cited paper, each regulates transcription of A6HQW7: A0A8I5ZMQ8, Ets1, Mitf, Spi1, Tfap2c [PAZAR, DoRothEA confidence D]; A6K0R2 [JASPAR, ReMap, DoRothEA confidence C]; Bhlhe40 [HOCOMOCO, JASPAR, ReMap, DoRothEA confidence C]; Cebpz, E2f6, Egr1, Irf2, Klf5, Maz, Mxi1, Myc, Smad5, Sp1, Tbp, Zfx, Znf740 [ReMap, DoRothEA confidence D]; Fos, Foxa1 [ENCODE-proximal, PAZAR, DoRothEA confidence D]; Max [ENCODE-proximal]